Chorismate biosynthesis in Flavobacterium fluvii

Class: Metabolic intermediate biosynthesis. Proteins placed by automatic annotation (unreviewed entries).

Sub-pathway: chorismate from D-erythrose 4-phosphate and phosphoenolpyruvate
Step 3 of 7: 3-dehydroquinate dehydratase (EC 4.2.1.10). Genes: aroQ (SAMN05443549_10457, A0A1M5JSP6)
  3-dehydroquinate = 3-dehydroshikimate + H2O [RHEA:21096]
Step 5 of 7: shikimate kinase (EC 2.7.1.71). Genes: aroK (SAMN05443549_103333, A0A1M5J2H5)
  shikimate + ATP = 3-phosphoshikimate + ADP + H(+) [RHEA:13121]
Step 6 of 7: 3-phosphoshikimate 1-carboxyvinyltransferase (EC 2.5.1.19). Genes: aroA (SAMN05443549_10121, A0A1M5DPX6)
  3-phosphoshikimate + phosphoenolpyruvate = 5-O-(1-carboxyvinyl)-3-phosphoshikimate + phosphate [RHEA:21256]
Step 7 of 7: chorismate synthase (EC 4.2.3.5). Genes: aroC (SAMN05443549_105115, A0A1M5L842)
  5-O-(1-carboxyvinyl)-3-phosphoshikimate = chorismate + phosphate [RHEA:21020]
